A KEGG organism pathway
Organism: Brevundimonas naejangsanensis (Prokaryotes > Bacteria > Alphaproteobacteria > Brevundimonas)
Genes are placed on KEGG's reference pathway by orthology. The organism may not use every step.

[Interactions and regulation (reference wiring, genes placed by orthology)]
- DA69_02600 [acrA] binds DA69_02605 [acrB].
- The complex of DA69_02600 [acrA] + DA69_02605 [acrB] binds DA69_05960 [tolC].
- DA69_03960 [lpxA] activates KDO2-lipid A.

[Genes]
- DA69_06565: N-acetylmuramoyl-L-alanine amidase [K01448; EC 3.5.1.28]
- DA69_09710: serine protease [K04771; EC 3.4.21.107]
- DA69_13540: endopeptidase [K04771; EC 3.4.21.107]
- DA69_02600: efflux transporter periplasmic adaptor subunit [K03585]
- DA69_02605: multidrug transporter AcrB [K18138]
- DA69_05960: type I secretion protein TolC [K12340]
- DA69_03960: acyl-[acyl-carrier-protein]--UDP-N-acetylglucosamine O-acyltransferase [K00677; EC 2.3.1.129]
- DA69_13150: hypothetical protein [K14205; EC 2.3.2.3]

This pathway is Cationic antimicrobial peptide (CAMP) resistance - Brevundimonas naejangsanensis.
KEGG pathway bne01503
Class: Human Diseases > Drug resistance: antimicrobial

Cationic antimicrobial peptides (CAMPs) play an important role in host defense against microbial infection and are key components of the innate immune response. These are found among all classes of life ranging from prokaryotes to humans. In addition to the natural peptides, thousands of synthetic variants have been produced. CAMPs weaken the integrity of the bacterial inner and outer membranes and subsequently kill bacterial cells. On the other hand, bacteria have developed a number of mechanisms against CAMPs. These resistance mechanisms include decreased affinity to CAMPs by substitution of anionic cell surface constituents with cationic molecules; biosynthesis and crosslinking of cell envelope components; external trapping mechanisms that bind or neutralize the CAMPs by direct secretion of proteins, or the release of CAMPs binding molecules from the host cell surface; membrane efflux pumps; and production of peptidases.
